EMBL GEMs Lachnoclostridium phytofermentans ISDg: Anaplerotic Reactions
Organism: Lachnoclostridium phytofermentans ISDg
4 reactions and 4 genes.
The model file names no subsystems; reactions are grouped by the subsystem or pathway that their identifiers have in BiGG, VMH, KEGG or MetaCyc, so a group may be only a fragment of its pathway.

1. Malic enzyme (NAD), EC 1.1.1.39
   L-Malate + Nicotinamide adenine dinucleotide → CO2 + Nicotinamide adenine dinucleotide - reduced + Pyruvate  (cytosol)
   Genes: WP_012198439.1

2. Malic enzyme (NADP), EC 1.1.1.40
   L-Malate + Nicotinamide adenine dinucleotide phosphate → CO2 + Nicotinamide adenine dinucleotide phosphate - reduced + Pyruvate  (cytosol)
   Genes: WP_012198439.1

3. Inorganic diphosphatase, EC 3.6.1.1
   H2O + Diphosphate → H+ + 2 Phosphate  (cytosol)
   Genes: WP_012198164.1 or WP_012200875.1

4. Phosphoenolpyruvate carboxykinase, EC 4.1.1.49
   ATP + Oxaloacetate → ADP + CO2 + Phosphoenolpyruvate  (cytosol)
   Genes: WP_012201848.1